Aromatic Compound degradation in Pseudomonas rhizosphaerae DSM 16299
Subsystem of EMBL GEMs Pseudomonas rhizosphaerae DSM 16299, a genome-scale metabolic model of Pseudomonas rhizosphaerae DSM 16299. It holds 3 reactions and 3 genes.
The model file names no subsystems; reactions are grouped by the subsystem or pathway that their identifiers have in BiGG, VMH, KEGG or MetaCyc, so a group may be only a fragment of its pathway.

1. Benzoylsuccinyl-CoA thiolase
   CoA + 4 H+ + O-Succinylbenzoyl-CoA <=> Succinyl-CoA + Benzoyl-CoA  (cytosol)

2. Succinyl:4-hydroxybenzoate CoA transferase
   4-Hydroxybenzoate + Succinyl-CoA <=> Succinate + 4 hydroxybenoyl CoA  (cytosol)

3. 4-hydroxybenzoylCoA reducatse
   6 H+ + 4 hydroxybenoyl CoA + Ferredoxin (reduced form 4:2) => H2O + Benzoyl-CoA + Ferredoxin (oxidized form 4:2)  (cytosol)
   Genes: WP_043188551.1 and WP_043190598.1 and WP_043192770.1